One subsystem of EMBL GEMs Marivirga tractuosa DSM 4126, a genome-scale metabolic model of Marivirga tractuosa DSM 4126: 19 reactions and 28 genes.
The model file names no subsystems; reactions are grouped by the subsystem or pathway that their identifiers have in BiGG, VMH, KEGG or MetaCyc, so a group may be only a fragment of its pathway.

1. Alcohol dehydrogenase (ethanol, NADP), EC 1.1.1.1, 1.1.1.184, 1.1.1.2
   Ethanol + Nicotinamide adenine dinucleotide phosphate <=> Acetaldehyde + H+ + Nicotinamide adenine dinucleotide phosphate - reduced  (cytosol)
   Genes: WP_013455794.1

2. Enolase, EC 4.2.1.11
   D-Glycerate 2-phosphate <=> H2O + Phosphoenolpyruvate  (cytosol)
   Genes: WP_013455180.1

3. Pyruvate kinase, EC 2.7.1.40
   ADP + H+ + Phosphoenolpyruvate => ATP + Pyruvate  (cytosol)
   Genes: WP_013453316.1 or WP_013453319.1

4. Pyruvate dehydrogenase, EC 2.3.1.12
   Coenzyme A + Nicotinamide adenine dinucleotide + Pyruvate => Acetyl-CoA + CO2 + Nicotinamide adenine dinucleotide - reduced  (cytosol)
   Genes: WP_013452896.1 and WP_013453037.1 and WP_013453868.1 and WP_013454631.1

5. Phosphoenolpyruvate synthase, EC 2.7.9.2
   ATP + H2O + Pyruvate => AMP + 2 H+ + Phosphoenolpyruvate + Phosphate  (cytosol)
   Genes: WP_013453764.1

6. Glycine-cleavage complex, EC 1.8.1.4
   Nicotinamide adenine dinucleotide + Dihydrolipolprotein => H+ + Nicotinamide adenine dinucleotide - reduced + Lipoylprotein  (cytosol)
   Genes: WP_013452356.1 or WP_013453868.1

7. Hexokinase (D-glucose:ATP), EC 2.7.1.2
   ATP + D-Glucose => ADP + D-Glucose 6-phosphate + H+  (cytosol)
   Genes: WP_013455202.1

8. Glucose-6-phosphate isomerase, EC 5.3.1.9
   D-Glucose 6-phosphate <=> D-Fructose 6-phosphate  (cytosol)
   Genes: WP_013453225.1

9. Phosphofructokinase, EC 2.7.1.11
   ATP + D-Fructose 6-phosphate => ADP + D-Fructose 1,6-bisphosphate + H+  (cytosol)
   Genes: WP_013453052.1 or WP_013455200.1

10. Fructose-bisphosphate aldolase, EC 4.1.2.13
   D-Fructose 1,6-bisphosphate <=> Dihydroxyacetone phosphate + Glyceraldehyde 3-phosphate  (cytosol)
   Genes: WP_013452881.1 or WP_013454190.1

11. Triose-phosphate isomerase, EC 5.3.1.1
   Dihydroxyacetone phosphate <=> Glyceraldehyde 3-phosphate  (cytosol)
   Genes: WP_013454721.1 or WP_013455636.1

12. Glyceraldehyde-3-phosphate dehydrogenase, EC 1.2.1.59
   Glyceraldehyde 3-phosphate + Nicotinamide adenine dinucleotide + Phosphate <=> 3-Phospho-D-glyceroyl phosphate + H+ + Nicotinamide adenine dinucleotide - reduced  (cytosol)
   Genes: WP_013452232.1 or WP_013454203.1

13. Phosphoglycerate kinase, EC 2.7.2.3
   3-Phospho-D-glycerate + ATP <=> 3-Phospho-D-glyceroyl phosphate + ADP  (cytosol)
   Genes: WP_013455636.1

14. Fructose-bisphosphatase, EC 3.1.3.11
   D-Fructose 1,6-bisphosphate + H2O => D-Fructose 6-phosphate + Phosphate  (cytosol)
   Genes: WP_013454969.1

15. PEPCK re, EC 4.1.1.32
   GTP + Oxaloacetate => CO2 + GDP + Phosphoenolpyruvate  (cytosol)
   Genes: WP_013452357.1

16. Phosphoglycerate mutase, EC 5.4.2.12
   D-Glycerate 2-phosphate <=> 3-Phospho-D-glycerate  (cytosol)
   Genes: WP_013453271.1 or WP_013453798.1 or WP_013455662.1 or WP_041650619.1

17. Glycogen phosphorylase
   Glycogen + Phosphate => D-Glucose 1-phosphate  (cytosol)

18. Glucose-1-phosphate adenylyltransferase, EC 2.7.7.27
   ATP + D-Glucose 1-phosphate + H+ => ADPglucose + Diphosphate  (cytosol)

19. Glycogen synthase (ADPGlc), EC 2.4.1.21
   ADPglucose => ADP + Glycogen + H+  (cytosol)
   Genes: WP_013455427.1 or WP_041650598.1

Subsystem: Glycolysis / Gluconeogenesis